Ether lipid biosynthesis in Ardeotis kori

Class: Glycerolipid metabolism. Proteins placed by automatic annotation (unreviewed entries).

Member: alkylglycerone-phosphate synthase (EC 2.5.1.26). Genes: Agps_2 (ARDKOR_R08017, A0A7K8KZN9), Agps_1 (ARDKOR_R08016, A0A7K8L2F0), Agps_0 (ARDKOR_R08015, A0A7K8L4P9)
  a long chain fatty alcohol + a 1-acylglycerone 3-phosphate = a 1-O-alkylglycerone 3-phosphate + a long-chain fatty acid + H(+) [RHEA:36171]
